D-alanine biosynthesis in Conservatibacter flavescens

Class: Amino-acid biosynthesis. Proteins placed by automatic annotation (unreviewed entries).

Sub-pathway: D-alanine from L-alanine
Step 1 of 1: alanine racemase (EC 5.1.1.1). Genes: alr (CVP05_01490, A0A2M8S653)
  L-alanine = D-alanine [RHEA:20249]
